A KEGG organism pathway
Organism: Megamonas hypermegale (Prokaryotes > Bacteria > other Bacillota > Megamonas)
Derived from the reference map by orthology, which does not show that the pathway is active here.

[Reactions]
L-Aspartate => 4-Phospho-L-aspartate. ATP + L-Aspartate <=> ADP + 4-Phospho-L-aspartate (R00480, EC 2.7.2.4). Catalysed by aspartate kinase: MHY_10330.
Pyruvate + L-Aspartate 4-semialdehyde => (2S,4S)-4-Hydroxy-2,3,4,5-tetrahydrodipicolinate. L-Aspartate 4-semialdehyde + Pyruvate <=> (2S,4S)-4-Hydroxy-2,3,4,5-tetrahydrodipicolinate + H2O (R10147, EC 4.3.3.7). Catalysed by 4-hydroxy-tetrahydrodipicolinate synthase: MHY_10110.

[Other genes on the map]
MHY_17250: aspartate semialdehyde dehydrogenase [K00133; EC 1.2.1.11]

The pathway described above: Monobactam biosynthesis - Megamonas hypermegale
KEGG pathway mhg00261
Class: Metabolism > Biosynthesis of other secondary metabolites
